Organism: Mus musculus (translated from human by orthology)
Evidence: text mining, prediction, high-throughput screens or automatic expansion of pathway diagrams; not curated as such by hand

Text-mined or predicted regulation:
Transcription factors without a cited paper, each regulates transcription of [this gene product]: Atf4 [ReMap, DoRothEA confidence D]; Cebpa, Ctcf, Ets1, Foxa1, Gata2, Gata3, Tfap2c, Znf263 [PAZAR, DoRothEA confidence D]

Target: Rnf41
Identifier: Q8BH75
Protein name: E3 ubiquitin-protein ligase NRDP1